vernolate biosynthesis II

Organism: Musa acuminata
Source: BananaCyc enzyme list, placed on PMN pathways by enzyme name (computationally predicted pathway/genome database)

Identifier: PWY-7634
Synonyms: vernolic acid biosynthesis II
Pathway class: Vernolate Biosynthesis
Linked pathways: a [glycerolipid]-linoleate -> linoleate biosynthesis I (plants)
Expected taxonomic range: Viridiplantae
Expected taxonomic range: Viridiplantae
References: PMID 8267615, 8489257, 11842164, 9572738

Summary (from the reference record of this pathway):
General Background Vernolate (vernolic acid) is an unusual fatty acid with an 18-carbon chain that contains a cis double bond at position 9 and an epoxy group at positions 12-13. This unusual fatty acid is found in high concentration (from 60 up to 75%) in seed oils of several Asteraceae genera, including Stokesia, Vernonia, and Crepis [PMID 7033990], as well as certain Euphorbiaceae species such as Euphorbia lagascae and Bernardia pulchella. Small amount of vernolate and related epoxy fatty acids are also found in Avena sativa (white oat) [PMID 18707115]. Epoxy fatty acids are valuable products and are widely used as plastisizers. The ability of the epoxy group to crosslink makes vernolate-containing oils useful in adhesives and coating materials such as paint. It can also be used as a precursor of monomeric components of nylon-11 and nylon-12. Several types of enzymes have been reported to catalyze the synthesis of vernolate from linoleate. In Crepis palaestina a fatty acid desaturase-like enzyme is responsible for the epoxidation (see vernolate biosynthesis I) [PMID 9572738]. In the plant Euphorbia lagascae two different enzymes have been described - a peroxygenase that can epoxidize free linoleate to generate vernolate [PMID 8267615, 21784965] (see vernolate biosynthesis III), and a cytochrome P450 enzyme (this pathway). About This Pathway The cytochrome P450 has been reported to act on linoleate bound to phosphatidylcholine [PMID 8489257] as well as on free linoleate [PMID 8267615]. A cDNA encoding the enzyme, CYP726A1, was isolated from Euphorbia lagascae and heterologously expressed in yeast, confirming its proposed activity [PMID 11842164]. Its epoxygenase activity was demonstrated in an in vitro enzyme assay with the labeled substrate sn-1-palmitoyl-sn-2-[1[14C]linoleoyl-phosphatidylcholine. The epoxygenase activity was also demonstrated in an in vivo assay of the transgenic yeast cells when the growth medium was supplied with either linoleate or α-linolenate [PMID 11842164].

Steps:
1. 1-palmitoyl-2-linoleoyl-phosphatidylcholine + a reduced [NADPH-hemoprotein reductase] + dioxygen => 1-palmitoyl-2-vernoloyl-phosphatidylcholine + an oxidized [NADPH-hemoprotein reductase] + H2O (EC 1.14.14.M33; RXN-11671)
   enzyme: linoleate epoxidase, encoded by MA01_G13430, MA03_G18550, MA03_G24400, MA07_G06700, MA08_G07110, MA08_G30010

Genes (6): MA01_G13430, MA03_G18550, MA03_G24400, MA07_G06700, MA08_G07110, MA08_G30010
